Gut microbiome atlas model msp_1087: Folate biosynthesis
Organism: unclassified Mailhella (metagenomic species pangenome msp_1087)
7 reactions.
The model file names no subsystems; reactions are grouped by the subsystem or pathway that their identifiers have in BiGG, VMH, KEGG or MetaCyc, so a group may be only a fragment of its pathway.

1. GTP 7,8-8,9-dihydrolase (rxn00302), EC 3.5.4.16
   H2O + GTP -> Formamidopyrimidine nucleoside triphosphate  (cytosol)

2. Formamidopyrimidine nucleoside triphosphate 7,8-8,9-dihydrolase (rxn03419), EC 3.5.4.16
   H2O + Formamidopyrimidine nucleoside triphosphate <-> Formate + H+ + 2,5-Diaminopyrimidine nucleoside triphosphate  (cytosol)

3. GTP 7,8-8,9-dihydrolase (rxn03421), EC 3.5.4.16, 6.-.-.-
   2,5-Diaminopyrimidine nucleoside triphosphate <-> 2,5-Diamino-6-(5'-triphosphoryl-3',4'-trihydroxy-2'-oxopentyl)- amino-4-oxopyrimidine  (cytosol)

4. 2-Amino-4-hydroxy-6-(erythro-1,2,3-trihydroxypropyl) (rxn03174), EC 3.5.4.16
   2,5-Diamino-6-(5'-triphosphoryl-3',4'-trihydroxy-2'-oxopentyl)- amino-4-oxopyrimidine -> H2O + 7,8-Dihydroneopterin 3'-triphosphate  (cytosol)

5. 2-Amino-4-hydroxy-6-(erythro-1,2,3-trihydroxypropyl) (rxn02986), EC 4.2.3.12
   7,8-Dihydroneopterin 3'-triphosphate <-> H+ + Triphosphate + 6-Pyruvoyltetrahydropterin  (cytosol)

6. 2-Amino-4-hydroxy-6-(erythro-1,2,3-trihydroxypropyl) (rxn03167), EC 3.1.3.1
   3 H2O + 7,8-Dihydroneopterin 3'-triphosphate -> 3 Phosphate + 3 H+ + Dihydroneopterin  (cytosol)

7. ATP:2-amino-4-hydroxy-6-hydroxymethyl-7,8-dihydropteridine (rxn02503), EC 2.7.6.3
   ATP + 6-hydroxymethyl dihydropterin -> AMP + 2-Amino-4-hydroxy-6-hydroxymethyl-7-8-dihydropteridinediphosphate  (cytosol)